Organism: Coniophora puteana RWD-64-598 SS2. Proteins placed by automatic annotation (unreviewed entries).

Other members. Genes: CONPUDRAFT_111872 (A0A5M3M9S4), CONPUDRAFT_97733 (A0A5M3N0Y8)

Pathway: protein neddylation (protein modification) in Coniophora puteana RWD-64-598 SS2.
